EMBL GEMs Thermobispora bispora DSM 43833: TCA cycle
Organism: Thermobispora bispora DSM 43833
4 reactions and 4 genes.
The model file names no subsystems; reactions are grouped by the subsystem or pathway that their identifiers have in BiGG, VMH, KEGG or MetaCyc, so a group may be only a fragment of its pathway.

1. 2-oxoglutarate synthase (rev), EC 1.2.7.3
   2-Oxoglutarate + CoA + H+ + Oxidized ferredoxin → CO2 + Succinyl-CoA + Reduced ferredoxin  (cytosol)

2. Pyruvate carboxylase, EC 6.4.1.1
   ATP + Bicarbonate + Pyruvate → ADP + H+ + Oxaloacetate + Phosphate  (cytosol)
   Genes: WP_013132533.1 or WP_013133148.1

3. Pyruvate dehydrogenase (dihydrolipoamide dehydrogenase) reversible, EC 1.8.1.4
   NAD+ + Dihydrolipoamide → H+ + NADH + Lipoamide  (cytosol)
   Genes: WP_013130947.1 and WP_013131825.1

4. Oxoglutarate dehydrogenase (lipoamide), EC 1.2.4.2
   2-Oxoglutarate + H+ + Lipoamide ⇌ CO2 + S Succinyldihydrolipoamide  (cytosol)